Clusters of the STRING functional association network
Organism: Eremothecium gossypii ATCC 10895
Each line gives the genes, then the name.

TPI1, ENO, GPD, PGK1, PYK1, AGOS_ABR068C -> Glycolysis
AGOS_AFR593C, AGOS_AFL185W, AGOS_AEL208W, PGI1, AGOS_ADL366W, AGOS_ACL196W -> Fructose 1,6-bisphosphate metabolic process, and Insulin effects increased synthesis of Xylulose-5-Phosphate
AGOS_AEL106W, PMI1, AGOS_ADL183C, AGOS_ADL237C, AGOS_ACL185C -> 6-phosphofructo-2-kinase
AGOS_AFR129W, AGOS_AER268W, AGOS_AEL215C, AGOS_ADR164C, AGOS_ABL206C -> Pentose-phosphate shunt, oxidative branch
AGOS_AGR132W, AGOS_AGL082W, AGOS_AGL271W, AGOS_AFR547W, AGOS_AER276C, NTH2, GLC3, AGOS_AEL276C, AGOS_ADL378W, AGOS_ACR254C, AGOS_ABL029W, AGOS_ABL126W, AGOS_AAR008W -> Starch and sucrose metabolism
AGOS_AGL082W, AGOS_AFR547W, AGOS_AEL276C, AGOS_ABL029W, AGOS_ABL126W -> Glycogen breakdown (glycogenolysis), and UDPGP family
AGOS_AGR132W, AGOS_AGL271W, AGOS_AER276C, NTH2, AGOS_ADL378W -> Alpha,alpha-trehalose-phosphate synthase complex (UDP-forming)
AGOS_AGR403W, AGOS_AGR324C, AGOS_AGR227W, AGOS_AFR675W, AGOS_AFR505C, ALO1, AGOS_AER401W, AGOS_ACL107C, AGOS_ACL123C, AGOS_ABR229C, AGOS_ABR094W, AGOS_ABL098W -> Mixed, incl. Aldo-keto reductase, and Formation of xylulose-5-phosphate
AGOS_AGR403W, AGOS_AGR324C, AGOS_AFR505C, AGOS_ACL107C, AGOS_ABR229C, AGOS_ABL098W -> Mixed, incl. Formation of xylulose-5-phosphate, and Lactone metabolic process
AGOS_AGL266C, AGOS_AFR295W, AGOS_AER139C, AGOS_ACL068W, AGOS_ACL069C -> Water transport, and Glycerol metabolic process
AGOS_AFR510W, AGOS_AFL192C, AGOS_AEL154C, AGOS_ACR015W, AGOS_ABL036C, AGOS_ABL151W -> Synthesis of UDP-N-acetyl-glucosamine
AGOS_AGR371C, DUT1, ADK1, ADK2, AGOS_AGL123W, AGOS_AGL080C, URA7, AGOS_AGL334W, RBK1, AGOS_AFR573C, HAM1, AGOS_AFR369W, AGOS_AFR399W, AGOS_AFR259W, AGOS_AFR254C, AGOS_AFR213C, AGOS_AFR052C, AGOS_AFR023W, AGOS_AER407C, GUA1, APT1, AGOS_AER309W, AGOS_AER221W, AGOS_AER117W, AGOS_AER083C, BMT2, URA3, AGOS_ADR395C, AGOS_ADR314C, AGOS_ADR288W, AGOS_ADR006W, AGOS_ADL057W, AGOS_ADL342W, AGOS_ADL328C, AGOS_ACR210C, URA6, AGOS_ACR155W, AGOS_ACL150W, AGOS_ABR204C, AGOS_ABR161C, NDK1, AGOS_ABL006C, PURA_ASHGO, AGOS_AAR120C, AGOS_AAL136C -> Metabolism of nucleotides, and Ribose-phosphate pyrophosphokinase
DUT1, ADK1, ADK2, AGOS_AGL123W, URA7, AGOS_AGL334W, AGOS_AFR573C, HAM1, AGOS_AFR369W, AGOS_AFR399W, AGOS_AFR259W, AGOS_AFR254C, AGOS_AFR213C, AGOS_AFR052C, AGOS_AFR023W, AGOS_AER407C, GUA1, APT1, AGOS_AER309W, AGOS_AER221W, AGOS_AER117W, BMT2, URA3, AGOS_ADR395C, AGOS_ADR288W, AGOS_ADR006W, AGOS_ADL057W, AGOS_ADL328C, AGOS_ACR210C, URA6, AGOS_ACR155W, AGOS_ACL150W, AGOS_ABR204C, AGOS_ABR161C, NDK1, AGOS_ABL006C, PURA_ASHGO, AGOS_AAR120C, AGOS_AAL136C -> Metabolism of nucleotides
ADK1, ADK2, URA7, AGOS_AGL334W, AGOS_AFR573C, HAM1, AGOS_AFR259W, AGOS_AFR254C, AGOS_AFR213C, GUA1, APT1, AGOS_AER309W, AGOS_AER221W, AGOS_AER117W, BMT2, AGOS_ADR395C, AGOS_ADR006W, AGOS_ADL057W, AGOS_ACR210C, AGOS_ACR155W, AGOS_ACL150W, AGOS_ABR204C, AGOS_ABR161C, NDK1, AGOS_ABL006C, PURA_ASHGO, AGOS_AAR120C, AGOS_AAL136C -> Purine metabolism
URA7, AGOS_AGL334W, AGOS_AFR573C, HAM1, AGOS_AFR254C, AGOS_AFR213C, GUA1, AGOS_AER221W, AGOS_AER117W, BMT2, AGOS_ACR210C, NDK1, AGOS_ABL006C, PURA_ASHGO, AGOS_AAR120C -> Purine ribonucleoside monophosphate biosynthesis, and CTP metabolic process
AGOS_AGL334W, AGOS_AFR573C, AGOS_AFR254C, AGOS_AER221W, AGOS_ACR210C, AGOS_AAR120C -> De novo IMP biosynthetic process
URA7, HAM1, GUA1, AGOS_AER117W, NDK1 -> GMP biosynthesis, and CTP metabolic process
AGOS_AGR347W, AGOS_AGR095W, AGOS_AFL136W, AGOS_AER177W, AGOS_ADR329W, AGOS_ADL050W -> Mixed, incl. Plasma membrane of cell tip, and Hippo signaling pathway - multiple species
ADK1, ADK2, AGOS_AFR259W, APT1, AGOS_AER309W, AGOS_ADR395C, AGOS_ADR006W, AGOS_ADL057W, AGOS_ACR155W, AGOS_ACL150W, AGOS_ABR204C, AGOS_ABR161C, AGOS_AAL136C -> AMP metabolic process, and Ribonucleoside-diphosphate reductase complex
ADK1, ADK2, APT1, AGOS_ABR204C, AGOS_ABR161C -> AMP metabolic process
AGOS_AER309W, AGOS_ADR006W, AGOS_ADL057W, AGOS_ACR155W, AGOS_ACL150W, AGOS_AAL136C -> Ribonucleoside-diphosphate reductase complex, and UDP metabolic process
DUT1, AGOS_AGL123W, AGOS_AFR369W, AGOS_AFR399W, AGOS_AFR052C, AGOS_AFR023W, AGOS_AER407C, URA3, AGOS_ADR288W, AGOS_ADL328C, URA6 -> Pyrimidine-containing compound salvage, and Deoxyribose phosphate metabolic process
AGOS_AGL123W, AGOS_AFR399W, AGOS_AFR052C, AGOS_AER407C, AGOS_ADR288W, AGOS_ADL328C -> Pyrimidine-containing compound salvage
AGOS_AGR371C, AGOS_AGL080C, RBK1, AGOS_AER083C, AGOS_ADR314C, AGOS_ADL342W -> Ribose-phosphate pyrophosphokinase, and Carbohydrate kinase PfkB
AGOS_AGR337W, AGOS_AGR280C, AGOS_AFR622W, CPA1, AGOS_AFR439C, AIM32, AGOS_AFL223W, AGOS_AER290C, AGOS_AER218C, AGOS_AER098W, AGOS_AER040C, AGOS_ADL085C, CBR1, AGOS_ACR263C, AGOS_ACR090C, MCR1, URA9, CPA2 -> O2/CO2 exchange in erythrocytes, and De novo pyrimidine nucleobase biosynthetic process
AGOS_AGR337W, AGOS_AGR280C, AGOS_AFR622W, CPA1, AGOS_AER290C, AGOS_AER218C, AGOS_AER098W, AGOS_ACR263C, URA9, CPA2 -> De novo pyrimidine nucleobase biosynthetic process, and Semaphorin interactions
CPA1, AGOS_AER098W, AGOS_ACR263C, URA9, CPA2 -> De novo pyrimidine nucleobase biosynthetic process
AGOS_AFR439C, AGOS_AFL223W, AGOS_ADL085C, CBR1, MCR1 -> Oxidoreductase FAD-binding domain, and Vitamin C (ascorbate) metabolism
AGOS_AGR283C, AGOS_AGL054W, AGOS_AGL060W, AGOS_AGL077W, AGOS_AFR302W, AGOS_AFR024C, LCL3, AGOS_AFL067W, AGOS_AFL138W, AGOS_AFL160C, AGOS_AFL213W, POX1, AGOS_AER111W, AGOS_AER103W, AGOS_AER085C, AGOS_AEL055C, AGOS_AEL066C, ETR1, AGOS_AEL098W, AGOS_ADR387W, AGOS_ADR052W, AGOS_ADR051C, AGOS_ADR085W, AGOS_ADL072C, AGOS_ADL136C, AGOS_ADL240C, AGOS_ADL292C, LYS2, AGOS_ACR108C, AGOS_ACL129W, AGOS_ACL180C, AGOS_ABR249W, AGOS_ABR246W, AGOS_ABR248W, AGOS_ABR247W, AGOS_ABR076C, AGOS_ABR043W, AGOS_ABL018C, AGOS_ABL137W, AGOS_ABL163W, AGOS_AAR171W, AGOS_AAR168C, AGOS_AAR071W, AGOS_AAL038W, AGOS_AAL075W, AGOS_AAL126C, AGOS_AAL175W -> Mixed, incl. Fatty acid metabolic process, and Short-chain dehydrogenase/reductase SDR
AGOS_AGR283C, AGOS_AGL054W, AGOS_AGL060W, AGOS_AFR302W, AGOS_AFR024C, LCL3, AGOS_AFL138W, AGOS_AFL160C, AGOS_AFL213W, POX1, AGOS_AER103W, AGOS_AER085C, AGOS_AEL055C, AGOS_AEL066C, ETR1, AGOS_AEL098W, AGOS_ADR387W, AGOS_ADR052W, AGOS_ADR051C, AGOS_ADR085W, AGOS_ADL072C, AGOS_ADL240C, AGOS_ADL292C, AGOS_ACR108C, AGOS_ACL129W, AGOS_ACL180C, AGOS_ABR249W, AGOS_ABR246W, AGOS_ABR247W, AGOS_ABR076C, AGOS_ABR043W, AGOS_ABL018C, AGOS_ABL137W, AGOS_ABL163W, AGOS_AAR168C, AGOS_AAR071W, AGOS_AAL038W, AGOS_AAL075W, AGOS_AAL126C, AGOS_AAL175W -> Fatty acid metabolic process, and Short-chain dehydrogenase/reductase SDR
AGOS_AGR283C, AGOS_AGL054W, AGOS_AGL060W, AGOS_AFR302W, LCL3, AGOS_AFL138W, AGOS_AFL160C, AGOS_AFL213W, POX1, AGOS_AER103W, AGOS_AER085C, AGOS_AEL055C, AGOS_AEL066C, ETR1, AGOS_ADR387W, AGOS_ADR052W, AGOS_ADR051C, AGOS_ADR085W, AGOS_ADL072C, AGOS_ADL240C, AGOS_ACR108C, AGOS_ACL129W, AGOS_ABR076C, AGOS_ABL018C, AGOS_ABL137W, AGOS_ABL163W, AGOS_AAR168C, AGOS_AAR071W, AGOS_AAL038W, AGOS_AAL126C, AGOS_AAL175W -> Mixed, incl. Fatty acid metabolism, and Peroxisomal lipid metabolism
AGOS_AGR283C, AGOS_AGL054W, AGOS_AGL060W, AGOS_AFR302W, AGOS_AFL138W, AGOS_AFL213W, POX1, AGOS_AER103W, AGOS_AER085C, AGOS_AEL055C, ETR1, AGOS_ADR387W, AGOS_ADR052W, AGOS_ADR051C, AGOS_ADR085W, AGOS_ADL072C, AGOS_ACR108C, AGOS_ACL129W, AGOS_ABR076C, AGOS_ABL018C, AGOS_ABL137W, AGOS_ABL163W, AGOS_AAR168C, AGOS_AAR071W, AGOS_AAL038W, AGOS_AAL126C -> Fatty acid biosynthesis, and Lipid oxidation
AGOS_AGR283C, AGOS_AGL054W, AGOS_AGL060W, AGOS_AFR302W, AGOS_AFL213W, POX1, AGOS_AEL055C, ETR1, AGOS_ADR387W, AGOS_ACL129W, AGOS_ABL137W, AGOS_ABL163W, AGOS_AAR168C, AGOS_AAL126C -> Lipid oxidation, and Fatty acid ligase activity
AGOS_AGR283C, AGOS_AGL060W, AGOS_AFR302W, AGOS_AFL213W, POX1, ETR1 -> Fatty acid beta-oxidation
AGOS_AFL138W, AGOS_AER103W, AGOS_AER085C, AGOS_ADR052W, AGOS_ADR051C, AGOS_ADR085W, AGOS_ADL072C, AGOS_ACR108C, AGOS_ABR076C, AGOS_ABL018C, AGOS_AAR071W, AGOS_AAL038W -> Fatty acid biosynthesis, and Amidase
AGOS_AER103W, AGOS_ADR051C, AGOS_ADR085W, AGOS_ADL072C, AGOS_ACR108C, AGOS_AAR071W -> Biotin, and Biotin metabolism
AGOS_AFL138W, AGOS_AER085C, AGOS_ADR052W, AGOS_ABR076C, AGOS_ABL018C, AGOS_AAL038W -> Fatty acid biosynthesis
AGOS_AFR024C, AGOS_AEL098W, AGOS_ADL292C, AGOS_ACL180C, AGOS_ABR246W, AGOS_ABR247W -> KR domain, and Homoserine O-acetyltransferase activity
AGOS_AGL077W, AGOS_AFL067W, AGOS_ADL136C, LYS2, AGOS_AAR171W -> Mixed, incl. Phosphopantetheine attachment site, and Aquaporin-like
AGOS_AGR378C, AGOS_AGR373C, AGOS_AGR329C, AGOS_AGL073W, AGOS_AGL360W, AGOS_AFR066C, ACH1, AGOS_AFL201W, AGOS_AER032W, AGOS_AEL156W, AGOS_ADR417W, AGOS_ADR270C, AGOS_ADR254W, AGOS_ACL044W, AGOS_ACL134C, AGOS_ACL148C, AGOS_ABR057W, AGOS_ABL033C, AGOS_ABL090W, AGOS_ABL209C, AGOS_AAR084W, AGOS_AAL073W -> Mixed, incl. GroES-like superfamily, and beta-Alanine metabolism
